One subsystem of AGORA2 Succinatimonas hippei YIT 12066, a genome-scale metabolic model of Succinatimonas hippei YIT 12066, version 2.01: 10 reactions and 9 genes.

1. isochorismate synthase, EC 5.4.99.6
   chorismate <-> Isochorismate  (cytosol)
   Genes: 762983.3.725.peg

2. 2-succinyl-5-enolpyruvyl-6-hydroxy-3-cyclohexene-1-carboxylic-acid synthase, EC 2.2.1.9
   2-Oxoglutarate + proton + Isochorismate -> 2-Succinyl-5-enolpyruvyl-6-hydroxy-3-cyclohexene-1-carboxylate + Carbon dioxide  (cytosol)
   Genes: 762983.3.724.peg

3. 2-succinyl-6-hydroxy-2,4-cyclohexadiene-1-carboxylate synthase, EC 4.2.99.20
   2-Succinyl-5-enolpyruvyl-6-hydroxy-3-cyclohexene-1-carboxylate -> 2-Succinyl-6-hydroxy-2,4-cyclohexadiene-1-carboxylate + Pyruvate  (cytosol)
   Genes: 762983.3.1164.peg

4. O-succinylbenzoate-CoA synthase, EC 4.2.1.-
   2-Succinyl-6-hydroxy-2,4-cyclohexadiene-1-carboxylate -> Water + o-Succinylbenzoate  (cytosol)
   Genes: 762983.3.722.peg

5. o-succinylbenzoate-CoA ligase, EC 6.2.1.26
   ATP + Coenzyme A + o-Succinylbenzoate -> AMP + Diphosphate + O-Succinylbenzoyl-CoA  (cytosol)
   Genes: 762983.3.721.peg

6. naphthoate synthase, EC 4.1.3.36
   O-Succinylbenzoyl-CoA -> Coenzyme A + 1,4-Dihydroxy-2-naphthoate  (cytosol)
   Genes: 762983.3.723.peg

7. 1,4-dihydroxy-2-naphthoate octaprenyltransferase (EC 2.5.1.74)
   1,4-Dihydroxy-2-naphthoate + Phytyl diphosphate <-> Carbon dioxide + Demethylphylloquinone + proton + Diphosphate  (cytosol)
   Genes: 762983.3.peg.89

8. 1,4-dihydroxy-2-naphthoate octaprenyltransferase
   1,4-Dihydroxy-2-naphthoate + all-trans-Octaprenyl diphosphate -> 2-Demethylmenaquinone 8 + Carbon dioxide + proton + Diphosphate  (cytosol)
   Genes: 762983.3.89.peg

9. 1,4-dihydroxy-2-naphthoate octaprenyltransferase, EC 2.5.1.74
   1,4-Dihydroxy-2-naphthoate + proton + all-trans-Octaprenyl diphosphate -> 2-Demethylmenaquinol 8 + Carbon dioxide + Diphosphate  (cytosol)
   Genes: 762983.3.peg.89

10. 1,4-dihydroxy-2-naphthoyl-CoA hydrolase
   1,4-Dihydroxy-2-naphthoyl-CoA + Water -> Coenzyme A + 1,4-Dihydroxy-2-naphthoate + proton  (cytosol)
   Genes: 762983.3.726.peg

Subsystem: Ubiquinone and other terpenoid-quinone biosynthesis